Organism: Corynebacterium riegelii. Proteins placed by automatic annotation (unreviewed entries).

Sub-pathway: 2-amino-4-hydroxy-6-hydroxymethyl-7,8-dihydropteridine diphosphate from 7,8-dihydroneopterin triphosphate
Step 3 of 4: dihydroneopterin aldolase (EC 4.1.2.25); 7,8-dihydroneopterin oxygenase (EC 1.13.11.81). Genes: AK829_11695 (A0A0K1RE64)
  7,8-dihydroneopterin = 6-hydroxymethyl-7,8-dihydropterin + glycolaldehyde [RHEA:10540]
  7,8-dihydroneopterin + O2 = 7,8-dihydroxanthopterin + glycolaldehyde + formate + H(+) [RHEA:45332]
Step 4 of 4: 2-amino-4-hydroxy-6-hydroxymethyldihydropteridine diphosphokinase (EC 2.7.6.3). Genes: AK829_11700 (A0A0K1RE40)
  6-hydroxymethyl-7,8-dihydropterin + ATP = (7,8-dihydropterin-6-yl)methyl diphosphate + AMP + H(+) [RHEA:11412]

Not placed at a step:
Other members. Genes: AK829_06135 (A0A0K1RBQ0)

Pathway: tetrahydrofolate biosynthesis (cofactor biosynthesis) in Corynebacterium riegelii.
